L-cysteine biosynthesis in Neoundibacterium piscinae

Class: Amino-acid biosynthesis. Proteins placed by automatic annotation (unreviewed entries).

Sub-pathway: L-cysteine from L-serine
Step 2 of 2: cysteine synthase (EC 2.5.1.47). Genes: cysK (EJG51_001755, A0A6M4A421)
  O-acetyl-L-serine + hydrogen sulfide = L-cysteine + acetate [RHEA:14829]
